# Rbmx
Organism: Mus musculus (translated from human by orthology)
Identifier: Q9WV02
Protein name: RNA-binding motif protein, X chromosome

Regulation collected from pathway and interaction resources:
Myc (Myc proto-oncogene protein) activates Rbmx [SPIKE; PMID 17093053]
Signalling regulators without a cited paper, each acts on Rbmx: Aurkb [HPRD, PhosphoSite, iPTMnet, phosphoELM]; Map3k7 [PhosphoSite]
Ar (Androgen receptor) induces transcription of Rbmx [DoRothEA-A, DoRothEA-reviews, HTRIdb, DoRothEA confidence A; PMID 17721441, 20610535]
Foxp3 (Forkhead box protein P3) regulates transcription of Rbmx [HTRIdb; PMID 20554955]
Phosphorylation at Thr216 by Map3k7 [PhosphoSite]
Phosphorylation at Ser326 by Aurkb [HPRD, PhosphoSite, phosphoELM]
Binding partners, no direction known: Ccdc33 [HPRD, SPIKE; PMID 16189514, 17145710]; Fus [HINT, IntAct; PMID 27460707, 35271311, 21988832]; Fxr2 [HPRD, SPIKE; PMID 16189514, 16713569]; Hnrnpk [HINT, HPRD, HuRI, IntAct, SPIKE; PMID 10749975, 16189514, 21516116, 22365833, 25416956, 32296183, 16713569]; Khdrbs1 [HINT, IntAct; PMID 35271311, 21988832, 31413325]; Khdrbs2 [HINT, HPRD, HuRI, InnateDB, IntAct, SPIKE; PMID 34133714, 16189514, 25416956, 27107012, 32296183]; Khdrbs3 [HINT, HPRD, HuRI, IntAct, SPIKE; PMID 34133714, 16189514, 32296183]; Lnx1 [HPRD, HuRI, IntAct, SPIKE; PMID 16189514, 32296183, 16713569]; Nabp1 [HuRI, IntAct; PMID 25416956, 32296183]; Prpf31 [HINT, HuRI, IntAct; PMID 25910212, 34133714, 32296183]; Prr3 [HINT, HuRI, IntAct; PMID 34133714, 25416956, 32296183]; Psmf1 [HPRD, SPIKE; PMID 16189514, 16713569]; Rb1cc1 [SPIKE; PMID 20562859]; Rbm3 [HINT, HuRI, IntAct; PMID 34133714, 25416956, 29892012, 32296183]; Rbmx [HINT, HuRI, IntAct; PMID 35271311, 25416956, 27107012, 32296183]; Snrpa [HINT, IntAct; PMID 35271311, 25416956]; Sorbs3 [HPRD, SPIKE; PMID 16189514, 17145710]; Srsf9 [HINT, HuRI, IntAct; PMID 35271311, 32296183]; Tra2b [HINT, HPRD, HuRI, IntAct, Lit-BM-17; PMID 10749975, 12165565, 21399644, 22365833, 32296183]